One subsystem of AGORA2 Flavonifractor plautii ERR1022406, a genome-scale metabolic model of Flavonifractor plautii ERR1022406, version 2.01: 6 reactions and 7 genes.

reaction | equation | compartment | EC | gene rule | PMID
N-acetylglutamate synthase | Acetyl-CoA + L-glutamate -> N-acetyl-L-glutamate(2-) + CoA + H+ | cytosol | 2.3.1.1 | ERR1022406.contigs.RAST.CDS.1656 | -
Acetylornithine deacetylase, reversible | N(2)-acetyl-L-ornithine + H2O <-> Acetate + Ornithine | cytosol | 3.5.1.14, 3.5.1.16 | ERR1022406.contigs.RAST.CDS.2890 | -
ornithine carbamoyltransferase | Carbamoyl phosphate + Ornithine <-> L-citrulline + H+ + phosphate | cytosol | 2.1.3.3 | ERR1022406.contigs.RAST.CDS.1659 or ERR1022406.contigs.RAST.CDS.2889 | -
N-acetyl-g-glutamyl-phosphate reductase | 2-acetamido-5-oxopentanoate + NADP+ + phosphate <-> N-acetyl-L-gamma-glutamyl phosphate(3-) + H+ + NADPH | cytosol | 1.2.1.38 | ERR1022406.contigs.RAST.CDS.1655 | -
Arginase | L-arginine + H2O -> Ornithine + Urea | cytosol | 3.5.3.1 | ERR1022406.contigs.RAST.CDS.4069 or ERR1022406.contigs.RAST.CDS.2815 | -
L-Glutamate 5-Semialdehyde Dehydratase (Spontaneous) | L-Glutamate 5-semialdehyde -> 1-Pyrroline-5-carboxylate + H2O + H+ | cytosol | - | - | -

Subsystem: Urea cycle